MapMan bin: RNA processing > pre-mRNA splicing > U2-type-intron-specific major spliceosome > U1 small nuclear ribonucleoprotein particle (snRNP) > protein factor (U1C)
Species: Carica papaya
Database: MapMan bin assignment (PLAZA 5.0)
Identifier: 16.2.1.1.3
Parent bin: RNA processing > pre-mRNA splicing > U2-type-intron-specific major spliceosome > U1 small nuclear ribonucleoprotein particle (snRNP)

Genes assigned to this bin (1):
- Cpa.g.sc9.157
